(R)-mevalonate degradation in Flavobacterium aurantiibacter

Class: Metabolic intermediate metabolism. Proteins placed by automatic annotation (unreviewed entries).

Sub-pathway: (S)-3-hydroxy-3-methylglutaryl-CoA from (R)-mevalonate
Step 1 of 1: hydroxymethylglutaryl-CoA reductase (EC 1.1.1.88). Genes: CHX27_03405 (A0A256A0C8)
  (R)-mevalonate + 2 NAD(+) + CoA = (3S)-3-hydroxy-3-methylglutaryl-CoA + 2 NADH + 2 H(+) [RHEA:14833]
